secondary metabolism > N misc > betaine
Eucalyptus grandis, MapMan bin assignment (MapMan 3, Phytozome 201)

Identifier: 16.4.2
Parent bin: secondary metabolism > N misc
Child terms with annotated genes: secondary metabolism > N misc > betaine > betaine-aldehyde dehydrogenase (4)

secondary metabolism > N misc > betaine > betaine-aldehyde dehydrogenase (4):
- EUGRSUZ_B00327
- EUGRSUZ_B00329
- EUGRSUZ_L01365
- LOC104415232 (aldehyde dehydrogenase 22A1)
